A KEGG organism pathway
Organism: Providencia sp. TYF-12 (Prokaryotes > Bacteria > Enterobacteria > Providencia)
Projected from a reference pathway through KEGG orthologs, so not all of it need apply to this organism.
Only part of this genome's gene assignments is listed here.

## Reaction sequence 1
1) L-Glutamate => L-Glutamyl 5-phosphate. ATP + L-Glutamate <=> ADP + L-Glutamyl 5-phosphate (R00239, EC 2.7.2.11). Catalysed by glutamate 5-kinase: proB (ABE954_04755).
2) L-Glutamyl 5-phosphate => L-Glutamate 5-semialdehyde. L-Glutamate 5-semialdehyde + Orthophosphate + NADP+ <=> L-Glutamyl 5-phosphate + NADPH + H+ (R03313, EC 1.2.1.41). Catalysed by glutamate-5-semialdehyde dehydrogenase: proA (ABE954_04760).
3) L-Glutamate 5-semialdehyde <=> (S)-1-Pyrroline-5-carboxylate. L-Glutamate 5-semialdehyde <=> (S)-1-Pyrroline-5-carboxylate + H2O (R03314). Non-enzymatic.
4) (S)-1-Pyrroline-5-carboxylate <=> L-Proline. L-Proline + NADP+ <=> (S)-1-Pyrroline-5-carboxylate + NADPH + H+ (R01251, EC 1.5.1.2). Catalysed by pyrroline-5-carboxylate reductase: proC (ABE954_04580).

## Reaction sequence 2
1) L-Proline => (S)-1-Pyrroline-5-carboxylate. L-Proline + Quinone <=> (S)-1-Pyrroline-5-carboxylate + Hydroquinone (R01253, EC 1.5.5.2). Catalysed by RHH-type transcriptional regulator, proline utilization regulon repressor / proline dehydrogenase / delta 1-pyrroline-5-carboxylate dehydrogenase: putA (ABE954_13940).
2) (S)-1-Pyrroline-5-carboxylate <=> L-Glutamate 5-semialdehyde. L-Glutamate 5-semialdehyde <=> (S)-1-Pyrroline-5-carboxylate + H2O (R03314). Non-enzymatic.
3) L-Glutamate 5-semialdehyde => L-Glutamate. L-Glutamate 5-semialdehyde + NADP+ + H2O <=> L-Glutamate + NADPH + H+ (R13148, EC 1.2.1.88). Catalysed by RHH-type transcriptional regulator, proline utilization regulon repressor / proline dehydrogenase / delta 1-pyrroline-5-carboxylate dehydrogenase: putA.

## Reaction sequence 3 (genes listed for only part of it)
1) L-Arginine => Agmatine. L-Arginine <=> Agmatine + CO2 (R00566, EC 4.1.1.19). Catalysed by arginine decarboxylase: speA (ABE954_06810).
2) Agmatine => Putrescine. Agmatine + H2O <=> Putrescine + Urea (R01157, EC 3.5.3.11). Catalysed by agmatinase: ABE954_04160.
3) New starting compound: S-Adenosyl-L-methionine => S-Adenosylmethioninamine. Reaction R00178.
4) S-Adenosylmethioninamine + Putrescine => Spermidine. Reaction R01920.

## Further reactions
* (S)-1-Pyrroline-5-carboxylate <=> L-Proline. L-Proline + NAD+ <=> (S)-1-Pyrroline-5-carboxylate + NADH + H+ (R01248, EC 1.5.1.2). Catalysed by pyrroline-5-carboxylate reductase: proC.
* L-Ornithine => Putrescine. L-Ornithine <=> Putrescine + CO2 (R00670, EC 4.1.1.17). Catalysed by ornithine decarboxylase: ABE954_02680.
* L-Glutamate 5-semialdehyde => L-Glutamate. L-Glutamate 5-semialdehyde + NAD+ + H2O <=> L-Glutamate + NADH + H+ (R00245, EC 1.2.1.88). Catalysed by RHH-type transcriptional regulator, proline utilization regulon repressor / proline dehydrogenase / delta 1-pyrroline-5-carboxylate dehydrogenase: putA.
* (S)-1-Pyrroline-5-carboxylate => L-Glutamate. (S)-1-Pyrroline-5-carboxylate + NAD+ + 2 H2O <=> L-Glutamate + NADH + H+ (R00707, EC 1.2.1.88). Catalysed by RHH-type transcriptional regulator, proline utilization regulon repressor / proline dehydrogenase / delta 1-pyrroline-5-carboxylate dehydrogenase: putA.
* L-1-Pyrroline-3-hydroxy-5-carboxylate => Hydroxyproline. Hydroxyproline + NAD+ <=> L-1-Pyrroline-3-hydroxy-5-carboxylate + NADH + H+ (R03291, EC 1.5.1.2). Catalysed by pyrroline-5-carboxylate reductase: proC.
* L-1-Pyrroline-3-hydroxy-5-carboxylate => Hydroxyproline. Hydroxyproline + NADP+ <=> L-1-Pyrroline-3-hydroxy-5-carboxylate + NADPH + H+ (R03293, EC 1.5.1.2). Catalysed by pyrroline-5-carboxylate reductase: proC.
* L-4-Hydroxyglutamate semialdehyde => L-erythro-4-Hydroxyglutamate. L-erythro-4-Hydroxyglutamate + NADH + H+ <=> L-4-Hydroxyglutamate semialdehyde + NAD+ + H2O (R05051, EC 1.2.1.88). Catalysed by RHH-type transcriptional regulator, proline utilization regulon repressor / proline dehydrogenase / delta 1-pyrroline-5-carboxylate dehydrogenase: putA.
* L-erythro-4-Hydroxyglutamate => (4R)-4-Hydroxy-2-oxoglutarate. L-erythro-4-Hydroxyglutamate + 2-Oxoglutarate <=> (4R)-4-Hydroxy-2-oxoglutarate + L-Glutamate (R05052, EC 2.6.1.1). Catalysed by aspartate aminotransferase: ABE954_14775.
* L-1-Pyrroline-3-hydroxy-5-carboxylate => L-erythro-4-Hydroxyglutamate. L-1-Pyrroline-3-hydroxy-5-carboxylate + NAD+ + 2 H2O <=> L-erythro-4-Hydroxyglutamate + NADH + H+ (R04444, EC 1.2.1.88). Catalysed by RHH-type transcriptional regulator, proline utilization regulon repressor / proline dehydrogenase / delta 1-pyrroline-5-carboxylate dehydrogenase: putA.
* L-1-Pyrroline-3-hydroxy-5-carboxylate => L-erythro-4-Hydroxyglutamate. L-1-Pyrroline-3-hydroxy-5-carboxylate + NADP+ + 2 H2O <=> L-erythro-4-Hydroxyglutamate + NADPH + H+ (R04445, EC 1.2.1.88). Catalysed by RHH-type transcriptional regulator, proline utilization regulon repressor / proline dehydrogenase / delta 1-pyrroline-5-carboxylate dehydrogenase: putA.

Name of this pathway: Arginine and proline metabolism - Providencia sp. TYF-12
KEGG pathway prov00330
Class: Metabolism > Amino acid metabolism

## Modules complete in this genome
* Proline biosynthesis, glutamate => proline (M00015)
* Proline degradation, proline => glutamate (M00970)
